Fatty acid biosynthesis in Hymenobacter edaphi

Class: Lipid metabolism. Proteins placed by automatic annotation (unreviewed entries).

Member: beta-ketoacyl-[acyl-carrier-protein] synthase III (EC 2.3.1.180). Genes: fabH (DLM85_03745, A0A328BTZ0), fabH (DLM85_02340, A0A328BV18)
  malonyl-[ACP] + acetyl-CoA + H(+) = 3-oxobutanoyl-[ACP] + CO2 + CoA [RHEA:12080]
Member: 3-oxoacyl-[acyl-carrier-protein] reductase (EC 1.1.1.100). Genes: fabG (DLM85_15015, A0A328BFU7)
  a (3R)-hydroxyacyl-[ACP] + NADP(+) = a 3-oxoacyl-[ACP] + NADPH + H(+) [RHEA:17397]
Member: beta-ketoacyl-[acyl-carrier-protein] synthase I (EC 2.3.1.41); beta-ketoacyl-[acyl-carrier-protein] synthase II (EC 2.3.1.179). Genes: fabF (DLM85_13465, A0A328BFL2), fabF (DLM85_07545, A0A328BXL4)
  a fatty acyl-[ACP] + malonyl-[ACP] + H(+) = a 3-oxoacyl-[ACP] + holo-[ACP] + CO2 [RHEA:22836]
  (9Z)-hexadecenoyl-[ACP] + malonyl-[ACP] + H(+) = 3-oxo-(11Z)-octadecenoyl-[ACP] + holo-[ACP] + CO2 [RHEA:55040]
Other members. Genes: acpP (DLM85_13460, A0A328BIE6), accB (DLM85_02330, A0A328BR47)
